sporopollenin precursors biosynthesis

Organism: Kalanchoe fedtschenkoi
Source: KfedtschenkoiCyc enzyme list, placed on PMN pathways by enzyme name (computationally predicted pathway/genome database)

Reactions in order:
1. lauroyl-CoA + H2O => H+ + laurate + coenzyme A (EC 3.1.2.2; RXN-9627)
   no enzyme is linked to this step in the database
2. laurate + NADPH + dioxygen + H+ => 7-hydroxylaurate + NADP+ + H2O (EC 1.14.13.206; RXN-12186)
   no enzyme is linked to this step in the database
3. coenzyme A + 7-hydroxylaurate + ATP => 7-hydroxylauroyl-CoA + diphosphate + AMP (EC 6.2.1.3; RXN-12184)
   no enzyme is linked to this step in the database
4. 7-hydroxylauroyl-CoA + 3 malonyl-CoA + 2 H+ => 2-(8-hydroxy-2-oxotridecyl)-6-oxopyran-4-olate + 3 CO2 + 4 coenzyme A (RXN-16407)
   enzyme: tetraketide alpha-pyrone synthase, encoded by Kaladp0024s0996, Kaladp1145s0001
5. 2-(8-hydroxy-2-oxotridecyl)-6-oxopyran-4-olate + NADPH + H+ => 2-(2,8-dihydroxytridecyl)-6-oxopyran-4-olate + NADP+ (EC 1.1.1; RXN-16406)
   enzyme: tetraketide alpha-pyrone reductase, encoded by Kaladp0053s0595, Kaladp0018s0187, Kaladp0032s0187
6. 7-hydroxylauroyl-CoA + 2 NADPH + 2 H+ => dodecane-1,7-diol + coenzyme A + 2 NADP+ (EC 1.2.1.84; RXN-16408)
   no enzyme is linked to this step in the database
   follows step 3
7. stearoyl-CoA + H2O => H+ + stearate + coenzyme A (EC 3.1.2.2; RXN-9624)
   no enzyme is linked to this step in the database
8. stearate + dioxygen + a reduced [NADPH-hemoprotein reductase] => 18-hydroxystearate + an oxidized [NADPH-hemoprotein reductase] + H2O (EC 1.14.14.80; RXN-16399)
   no enzyme is linked to this step in the database
9. 18-hydroxystearate + coenzyme A + ATP => 18-hydroxystearoyl-CoA + diphosphate + AMP (EC 6.2.1.3; RXN-16401)
   no enzyme is linked to this step in the database
10. 18-hydroxystearoyl-CoA + 2 NADPH + 2 H+ => 1,18-octadecane-diol + coenzyme A + 2 NADP+ (EC 1.2.1.84; RXN-16405)
   no enzyme is linked to this step in the database
11. oleoyl-CoA + H2O => H+ + oleate + coenzyme A (EC 3.1.2.2; RXN-9666)
   no enzyme is linked to this step in the database
12. oleate + dioxygen + a reduced [NADPH-hemoprotein reductase] => 18-hydroxyoleate + an oxidized [NADPH-hemoprotein reductase] + H2O (EC 1.14.14.80; RXN-16400)
   enzyme: oleate 18-hydroxylase, encoded by Kaladp0674s0159
13. 18-hydroxyoleate + coenzyme A + ATP => 18-hydroxyoleoyl-CoA + diphosphate + AMP (EC 6.2.1.3; RXN-16402)
   no enzyme is linked to this step in the database
14. 18-hydroxyoleoyl-CoA + 2 NADPH + 2 H+ => (9Z)-octadec-9-ene-1,18-diol + coenzyme A + 2 NADP+ (EC 1.2.1.84; RXN-16404)
   no enzyme is linked to this step in the database
15. palmitoyl-CoA + H2O => H+ + palmitate + coenzyme A (EC 3.1.2.2; PALMITOYL-COA-HYDROLASE-RXN)
   enzyme: palmitoyl-CoA thioesterase, encoded by Kaladp1295s0028, Kaladp0087s0022, Kaladp0016s0139, Kaladp0016s0138, Kaladp0068s0118, Kaladp0131s0024, Kaladp0131s0025, Kaladp0015s0125, Kaladp0417s0004
16. palmitate + dioxygen + a reduced [NADPH-hemoprotein reductase] => 16-hydroxypalmitate + an oxidized [NADPH-hemoprotein reductase] + H2O (EC 1.14.14.80; RXN-16398)
   no enzyme is linked to this step in the database
17. 16-hydroxypalmitate + coenzyme A + ATP => 16-hydroxypalmitoyl-CoA + diphosphate + AMP (EC 6.2.1.3; RXN-16389)
   no enzyme is linked to this step in the database
18. 16-hydroxypalmitoyl-CoA + 2 NADPH + 2 H+ => 1,16-hexadecane-diol + coenzyme A + 2 NADP+ (EC 1.2.1.84; RXN-16403)
   no enzyme is linked to this step in the database

Genes (15): Kaladp0024s0996, Kaladp1145s0001, Kaladp0053s0595, Kaladp0018s0187, Kaladp0032s0187, Kaladp0674s0159, Kaladp1295s0028, Kaladp0087s0022, Kaladp0016s0139, Kaladp0016s0138, Kaladp0068s0118, Kaladp0131s0024, Kaladp0131s0025, Kaladp0015s0125, Kaladp0417s0004

Identifier: PWY-6733
Synonyms: sporopollenin monomer biosynthesis
Pathway class: Metabolic Clusters; Plant Cell Structures
Evidence in the reference record: experimental
References: PMID 21193572

Summary (from the reference record of this pathway):
Sporopollenin is a complex polymer that constitutes the outer (exine) layer of spores and pollen wall. The sporopollenin polymer confers on the exine physical strength, chemical inertness and elasticity. The chemical composition of sporopollenin remains poorly characterized due to its extreme resistance to chemical and biological degradations. However limited data indicates the presence of aliphatic polyhydroxy compounds and phenolic hydroxyl groups [PMID 14713155]. Several genes and their encoded enzymes involved in sporopollenin biosynthesis have been identified in the recent years [PMID 21193572, 19700560, 21193570, 17496121, 19218397]. The genetic and biochemical data further suggest that sporopollenin components include hydroxylated fatty acids and their derived tetraketide α-pyrones. The sporopollenin components are presumably coupled with ester and ether linkages. Nonetheless, the exact chemical nature of the sporopollenin polymer and its components still remains to be elucidated. For example, although in vitro enzyme characterization supports the presence of tetraketide α-pyrones but their occurrence in Arabidopsis has not been reported. CYP704B1, CYP703A2, ACOS5, PKSA, PKSB, TKPR1 and TKPR2 are tightly co-expressed.
